A KEGG organism pathway
Organism: Pseudofrankia inefficax (Prokaryotes > Bacteria > Actinomycetota > Pseudofrankia)
Projected from a reference pathway through KEGG orthologs, so not all of it need apply to this organism.

Reactions:
- Urea => CO2. Urea + H2O <=> CO2 + 2 Ammonia (R00131, EC 3.5.1.5). Catalysed by urease subunit alpha: FraEuI1c_5900; urease subunit beta: FraEuI1c_5899; urease subunit gamma: FraEuI1c_5898.
- Urea => Urea-1-carboxylate. ATP + Urea + HCO3- <=> ADP + Orthophosphate + Urea-1-carboxylate (R00774, EC 6.3.4.6). Catalysed by urea/guanidine carboxylase: FraEuI1c_3830.
- Urea-1-carboxylate => CO2. Urea-1-carboxylate + H2O <=> 2 CO2 + 2 Ammonia (R00005, EC 3.5.1.54). Catalysed by allophanate hydrolase: FraEuI1c_3831.
- Urea => HCO3-. Urea + 2 H2O <=> HCO3- + 2 Ammonia (R13420, EC 3.5.1.5). Catalysed by urease subunit alpha: FraEuI1c_5900; urease subunit beta: FraEuI1c_5899; urease subunit gamma: FraEuI1c_5898.
- Cyanuric acid => 1-Carboxybiuret. Cyanuric acid + H2O <=> 1-Carboxybiuret (R12332, EC 3.5.2.15). Catalysed by cyanuric acid amidohydrolase: FraEuI1c_3137.
- Biuret => Urea-1-carboxylate. Biuret + H2O <=> Urea-1-carboxylate + Ammonia (R05563, EC 3.5.1.84). Catalysed by biuret amidohydrolase: FraEuI1c_0530.
- ATP + Guanidine + HCO3- <=> ADP + Orthophosphate + Carboxyguanidine (R13626, EC 6.3.4.26). Catalysed by urea/guanidine carboxylase: FraEuI1c_3830.

The pathway described above: Atrazine degradation - Pseudofrankia inefficax
KEGG pathway fri00791
Class: Metabolism > Xenobiotics biodegradation and metabolism
